A KEGG organism pathway
Organism: Gossypium arboreum (tree cotton) (Eukaryotes > Plants > Eudicots > Mallow family)
The steps and any description are KEGG's general ones. This genome's genes are matched to them by orthology.

Genes
128289092: 18S ribosomal RNA [K01979]
128289100: 18S ribosomal RNA [K01979]
128289310: 18S ribosomal RNA [K01979]
128289311: 18S ribosomal RNA [K01979]
GoarCr006 (11540275): chloroplast 4.5S ribosomal RNA [K01984]
GoarCr003 (11540304): chloroplast 4.5S ribosomal RNA [K01984]
128279899: 5.8S ribosomal RNA [K01986]
128280312: 5.8S ribosomal RNA [K01986]
128281216: 5.8S ribosomal RNA [K01986]
128288481: 5.8S ribosomal RNA [K01986]
128288482: 5.8S ribosomal RNA [K01986]
128289194: 5.8S ribosomal RNA [K01986]
128289237: 5.8S ribosomal RNA [K01986]
108470234: large subunit ribosomal protein L1 [K02863]
108450333: large subunit ribosomal protein L10 [K02864]
108452901: 60S ribosomal protein L10a [K02865]
108452902: 60S ribosomal protein L10a-like [K02865]
108457700: 60S ribosomal protein L10-like [K02866]
108487257: 60S ribosomal protein L11-1-like [K02868]
108464480: 60S ribosomal protein L12-3-like [K02870]
108461796: 60S ribosomal protein L13a-4-like [K02872]
108456698: 60S ribosomal protein L13-1-like [K02873]
128288586: 50S ribosomal protein L14, chloroplastic-like [K02874]
108454571: 60S ribosomal protein L14-2-like [K02875]
108474376: 50S ribosomal protein L15, chloroplastic [K02876]
rpl16 (11540252): large subunit ribosomal protein L16 [K02878]
128286913: large subunit ribosomal protein L16 [K02878]
rpl16 (33134368): large subunit ribosomal protein L16 [K02878]
108469962: LOW QUALITY PROTEIN: 60S ribosomal protein L18-2 [K02883]
108486962: 60S ribosomal protein L19-2-like [K02885]
108481034: large subunit ribosomal protein L2 [K02886]
rpl2 (11540254): large subunit ribosomal protein L2 [K02886]
rpl2 (11540330): large subunit ribosomal protein L2 [K02886]
108471104: large subunit ribosomal protein L20 [K02887]
rpl20 (11540241): large subunit ribosomal protein L20 [K02887]
108461577: 50S ribosomal protein L22, chloroplastic-like [K02890]
108470716: large subunit ribosomal protein L23 [K02892]
rpl23 (11540255): large subunit ribosomal protein L23 [K02892]
rpl23 (11540311): large subunit ribosomal protein L23 [K02892]
108470218: 60S ribosomal protein L23A [K02893]
108462723: 60S ribosomal protein L24 [K02896]
108457897: 60S ribosomal protein L26-1-like [K02898]
108450124: 60S ribosomal protein L27a-3-like [K02900]
108484265: uncharacterized protein LOC108484265 [K02902]
108486685: 60S ribosomal protein L28-2-like [K02903]
108487083: 60S ribosomal protein L28-1-like [K02903]
108484003: large subunit ribosomal protein L29 [K02904]
108474804: 60S ribosomal protein L29-2-like [K02905]
108487189: 60S ribosomal protein L29-1 [K02905]
108475428: large subunit ribosomal protein L30 [K02907]
108468021: 60S ribosomal protein L30-like isoform X2 [K02908]
108455744: large subunit ribosomal protein L31 [K02909]
108467991: large subunit ribosomal protein L32 [K02911]
rpl32 (11540270): large subunit ribosomal protein L32 [K02911]
108453028: 60S ribosomal protein L32-1 [K02912]
108450355: 50S ribosomal protein L34, chloroplastic-like [K02914]
108480635: large subunit ribosomal protein L35 [K02916]
108452899: 60S ribosomal protein L35a-1 [K02917]
108460676: 60S ribosomal protein L35a-1-like [K02917]
108450422: 60S ribosomal protein L35-like [K02918]
108484853: large subunit ribosomal protein L36 [K02919]
rpl36 (11540249): large subunit ribosomal protein L36 [K02919]
108460224: 60S ribosomal protein L36-3-like [K02920]
108479499: 60S ribosomal protein L36-2-like [K02920]
108468862: 60S ribosomal protein L37a-like [K02921]
108450547: 60S ribosomal protein L37-3 [K02922]
108457355: 60S ribosomal protein L37-1-like [K02922]
108463874: 60S ribosomal protein L37-1-like [K02922]
108482821: 60S ribosomal protein L37-3 [K02922]
108487444: 60S ribosomal protein L38-like [K02923]
108472491: 60S ribosomal protein L39-3-like [K02924]
108454470: ubiquitin-60S ribosomal protein L40 [K02927]
108454587: ubiquitin-60S ribosomal protein L40 [K02927]
108454635: ubiquitin-60S ribosomal protein L40 [K02927]
108472962: ubiquitin-60S ribosomal protein L40-like [K02927]
108481202: ubiquitin-60S ribosomal protein L40-like [K02927]
108485722: large subunit ribosomal protein L5 [K02931]
108474161: 60S ribosomal protein L8-3-like [K02938]
108460435: 60S acidic ribosomal protein P0-like [K02941]
108464408: 60S acidic ribosomal protein P0-like [K02941]
108489261: 60S acidic ribosomal protein P0 [K02941]
108454730: 60S acidic ribosomal protein P1-like [K02942]
108477024: 60S acidic ribosomal protein P1-like [K02942]
rps11 (11540248): ribosomal protein S11 [K02948]
108461475: 40S ribosomal protein S11-like [K02949]
108467860: 40S ribosomal protein S11 [K02949]
108467933: 40S ribosomal protein S11-like [K02949]
108474636: 40S ribosomal protein S11-like [K02949]
108465560: small subunit ribosomal protein S12 [K02950]
rps12 (11540242): small subunit ribosomal protein S12 [K02950]
rps12 (11540327): small subunit ribosomal protein S12 [K02950]
128289164: small subunit ribosomal protein S12 [K02950]
rps12 (33134377): small subunit ribosomal protein S12 [K02950]
108477261: 40S ribosomal protein S13 [K02953]
108480949: small subunit ribosomal protein S14 [K02954]
rps14 (11540289): small subunit ribosomal protein S14 [K02954]
rps14 (33134365): small subunit ribosomal protein S14 [K02954]
108465173: 40S ribosomal protein S14-2 [K02955]
108472961: 40S ribosomal protein S14-2 [K02955]
108480848: LOW QUALITY PROTEIN: 40S ribosomal protein S14-3 [K02955]
108480849: LOW QUALITY PROTEIN: 40S ribosomal protein S14 [K02955]
rps15 (11540309): small subunit ribosomal protein S15 [K02956]
108484345: 40S ribosomal protein S15a-1 [K02957]
108453797: 40S ribosomal protein S15-4-like [K02958]
108486344: 30S ribosomal protein S16 [K02959]
108482181: 30S ribosomal protein S17, chloroplastic-like [K02961]
rps18 (11540240): small subunit ribosomal protein S18 [K02963]
108476121: small subunit ribosomal protein S19 [K02965]
rps19 (11540253): small subunit ribosomal protein S19 [K02965]
108482113: 40S ribosomal protein S19-3-like isoform X1 [K02966]
108450197: small subunit ribosomal protein S20 [K02968]
108478135: 40S ribosomal protein S20-2-like [K02969]
108477279: small subunit ribosomal protein S21 [K02970]
108470977: 40S ribosomal protein S21-like [K02971]
108456581: 40S ribosomal protein S23 [K02973]
108466928: 40S ribosomal protein S23-like [K02973]
108461694: 40S ribosomal protein S24-1-like isoform X1 [K02974]
108461751: 40S ribosomal protein S24-1-like [K02974]
108468012: 40S ribosomal protein S24-1-like [K02974]
108457788: ubiquitin-40S ribosomal protein S27a-like [K02977]
108469927: ubiquitin-40S ribosomal protein S27a [K02977]
108470443: ubiquitin-40S ribosomal protein S27a [K02977]
108479650: ubiquitin-40S ribosomal protein S27a [K02977]
108489409: ubiquitin-40S ribosomal protein S27a [K02977]
108468856: 40S ribosomal protein S27-2 [K02978]
108454795: 40S ribosomal protein S28 [K02979]
108474803: 40S ribosomal protein S28 [K02979]
108484626: 40S ribosomal protein S29 [K02980]
108457054: 40S ribosomal protein S2-4-like [K02981]
108467326: 40S ribosomal protein S2-2-like [K02981]
128288448: 30S ribosomal protein S3, chloroplastic [K02982]
128288582: 30S ribosomal protein S3, chloroplastic-like [K02982]
108463763: 40S ribosomal protein S30 [K02983]
108484280: 40S ribosomal protein S30 [K02983]
108489350: 40S ribosomal protein S30 [K02983]
108464769: 40S ribosomal protein S3a-like [K02984]
108474571: 40S ribosomal protein S3a [K02984]
108489748: 40S ribosomal protein S3-3-like [K02985]
rps4 (11540221): small subunit ribosomal protein S4 [K02986]
rps4 (33134366): small subunit ribosomal protein S4 [K02986]
108453225: 40S ribosomal protein S4-like [K02987]
108462058: 40S ribosomal protein S4 [K02987]
108489713: 40S ribosomal protein S4-like [K02987]
108461634: 40S ribosomal protein S5 [K02989]
108489904: uncharacterized protein LOC108489904 isoform X1 [K02990]
108460832: 40S ribosomal protein S6 [K02991]
108461298: 40S ribosomal protein S6-like [K02991]
108484322: 40S ribosomal protein S6-like [K02991]
rps7 (11540260): ribosomal protein S7 [K02992]
128288384: 30S ribosomal protein S7, chloroplastic [K02992]
rps8 (11540251): small subunit ribosomal protein S8 [K02994]
108450032: 40S ribosomal protein S8-like [K02995]
108485519: 40S ribosomal protein S8-like [K02995]
108480687: peptidyl-tRNA hydrolase ICT1, mitochondrial [K15033; EC 3.1.1.29]
108462498: small subunit ribosomal protein S29 [K17408]
108451836: small subunit ribosomal protein S33 [K17411]
108461420: uncharacterized protein LOC108461420 [K17413]
108485420: large subunit ribosomal protein L41 [K17422]
108477139: large subunit ribosomal protein L47 [K17428]
108451886: large subunit ribosomal protein L53 [K17434]
108458435: uncharacterized protein LOC108458435 [K17435]
108487478: 54S ribosomal protein L37, mitochondrial-like [K17435]
108475398: 30S ribosomal protein S31, mitochondrial-like [K19033]
108453114: 50S ribosomal protein 6 [K19035]
rrn18 (33134418): mitochondrial 18S/15S ribosomal RNA [K26193]
rrn18 (33134421): mitochondrial 18S/15S ribosomal RNA [K26193]
rrn26 (33134362): mitochondrial 26S/21S ribosomal RNA [K26194]
rrn26 (33134373): mitochondrial 26S/21S ribosomal RNA [K26194]
rrn26 (33134409): mitochondrial 26S/21S ribosomal RNA [K26194]
GoarCr001 (11540262): chloroplast 16S ribosomal RNA [K26195]
GoarCr008 (11540278): chloroplast 16S ribosomal RNA [K26195]
GoarCr002 (11540264): chloroplast 23S ribosomal RNA [K26196]
GoarCr007 (11540276): chloroplast 23S ribosomal RNA [K26196]
108475854: small ribosomal subunit protein mS75 [K27351]
rrn5 (33134405): mitochondrial 5S ribosomal RNA [K28346]
rrn5 (33134412): mitochondrial 5S ribosomal RNA [K28346]
GoarCr004 (11540265): chloroplast 5S ribosomal RNA [K28351]
GoarCr005 (11540274): chloroplast 5S ribosomal RNA [K28351]
108476934: 30S ribosomal protein 2, chloroplastic [K28431]

The pathway described above: Ribosome - Gossypium arboreum (tree cotton)
KEGG pathway gab03010
Class: Genetic Information Processing > Translation
